Type III secretion system in Acidisarcina polymorpha SBC82

Genome GCF_003330725.1 (Acidobacteriota); 5 of 37 orthologous groups present.

- MltE, Lytic murein transglycosylase or regulatory protein (may contain LysM/invasin domain), includes type III secretion system proteins IagB/IpgF/YsaH (COG0741): ACPOL_RS05330 (WP_236657250.1, 265 aa), ACPOL_RS14815 (WP_114207735.1, 810 aa), ACPOL_RS28045 (WP_236657088.1, 109 aa)
- SctL, Flagellar biosynthesis/Type III secretion system stator protein FliH/YscL/OrgB/HrpE, SctL family (COG1317): ACPOL_RS00670 (WP_114205347.1, 255 aa)
- SctN, Flagellar biosynthesis/Type III secretion system ATPase FliI/YscN/InvC/EscN, SctN family (COG1157): ACPOL_RS00665 (WP_114205346.1, 436 aa)
- SctQ, Flagellar biosynthesis/Type III secretion system protein FliN/YscQ/SpaO/HrcQ, SctQ family (COG1886): ACPOL_RS00600 (WP_236657587.1, 67 aa), ACPOL_RS00640 (WP_114205342.1, 115 aa)
- YopM, Type III secretion system effector YopM, contains leucine-rich repeats (COG4886): ACPOL_RS01795 (WP_114205539.1, 221 aa), ACPOL_RS30540 (WP_150133194.1, 301 aa), ACPOL_RS30545 (WP_114211161.1, 631 aa)
Not found in this genome: FlgN (COG3418), LcrH (COG6021), LcrQ (COG6030), SctA (COG6009), SctB (COG6010), SctD (COG6011), SctE (COG5613), SctF (COG6012), SctG (COG3126), SctI (COG6013), SctJ (COG4669), SctK (COG6014), SctO (COG6015), SctP (COG6016), SctR (COG4790), SctS (COG4794), SctT (COG4791), SctU (COG4792), SctV (COG4789), SctW (COG6017), SycN (COG6023), TyeA (COG6024), YlqH (COG2257), YopE (COG6025), YopH (COG5599), YopP (COG6026), YopR (COG6028), YopT (COG6029), YscB (COG6020), YscE (COG6019), YscG (COG6018), YscX (COG6022)
